Regulon: CRF6 targets (part 2 of 2)
Species: Solanum lycopersicum
Database: PlantRegMap
Transcription factor gene: Solyc06g051840.1
Product: cytokinin response factor 6
Method: promoter scan with the factor's binding motif, no further support

Genes with the motif in their promoter, continued:
Solyc10g018100.1, Solyc06g072890.1, Solyc09g030440.1, Solyc02g064650.2, Solyc09g015030.1, Solyc11g066440.1, Solyc07g066550.2, Solyc04g024820.1, Solyc04g081700.2, Solyc10g008950.2, ERF-F8, Solyc10g081480.1, Solyc01g099490.1, Solyc11g070030.1, Solyc02g068340.2, Solyc03g096760.1, Solyc06g063080.1, Solyc02g005190.1, Solyc10g074640.1, Solyc01g097900.1, Solyc00g068980.1, Solyc07g064470.2, Solyc03g043660.2, Solyc07g021300.1, Solyc10g055690.1,
Solyc07g051880.1, Solyc02g089960.2, Solyc11g065620.1, Solyc01g094510.1, Solyc12g049540.1, Solyc01g090420.2, Solyc09g098010.2, Solyc07g063620.2, Solyc03g077900.1, Solyc08g062510.2, Rmc, Solyc09g055980.1, Solyc10g051270.1, Solyc05g050720.2, Solyc02g060570.1, Solyc09g092720.2, Solyc00g041220.1, CMT2, Solyc09g064420.2, Solyc07g032030.1, Solyc11g066300.1, Solyc05g023910.1, Solyc08g082640.2, Solyc00g015610.1, Solyc10g018280.1,
Solyc01g106330.2, Solyc05g052210.2, Solyc12g016190.1, Solyc04g014850.2, Solyc09g011950.1, Solyc05g055140.1, SAHH, Solyc08g076130.2, Solyc01g020110.1, Solyc09g007480.2, Solyc11g008370.1, Solyc03g096600.1, Solyc01g095480.2, Solyc02g087610.1, Solyc02g060590.1, Solyc06g075790.2, Solyc10g047250.1, Solyc11g027700.1, Solyc06g072610.2, Solyc12g035630.1, Solyc08g016480.1, Solyc06g054150.1, ArcA1, Solyc01g105860.2, ADH11A4a,
Solyc12g098670.1, Solyc00g229260.1, Solyc12g026420.1, Solyc04g009020.2, Solyc05g012210.2, Solyc06g017860.1, Solyc03g096090.2, Solyc02g090000.2, Solyc10g062170.1, Solyc05g017810.1, Solyc04g014250.2, Solyc02g062980.2, Solyc01g066630.1, Solyc01g087500.2, Solyc11g069970.1, Solyc03g082870.2, Solyc08g061960.2, Solyc06g068120.2, Solyc07g026780.1, Solyc11g050800.1, Solyc10g074520.1, Solyc09g057890.1, Solyc02g026080.1, Solyc11g069390.1, Solyc00g006500.1,
Solyc08g029390.1, Solyc02g050270.1, Solyc01g048610.1, Solyc06g024340.1, Solyc02g078810.2, Solyc09g065970.1, Solyc12g009460.1, Solyc04g007830.2, Solyc02g033060.2, Solyc10g018260.1, Solyc06g048480.2, Solyc01g112290.2, Solyc04g050860.1, Solyc04g049700.1, Solyc00g026870.1, Solyc07g008710.2, Solyc00g286030.1, Solyc03g078430.1, Solyc09g010750.1, Solyc02g092390.2, Solyc09g013070.2, Solyc09g061510.1, Solyc03g114570.1, Solyc00g036760.1, Solyc01g109090.2,
Solyc03g117140.1, Solyc01g065680.2, Solyc01g007000.2, Solyc03g121140.2, Solyc09g098240.2, Solyc09g018470.1, Solyc10g006330.2, Solyc07g017360.1, Solyc12g015660.1, Solyc02g068170.1, Solyc09g014200.1, Solyc10g009540.1, Solyc04g015360.2, Solyc02g076850.1, Solyc07g061770.2, Solyc12g038770.1, Solyc03g071500.1, Solyc08g061150.1, Solyc00g130800.1, Solyc04g080700.2, Solyc07g043580.2, Solyc07g008020.2, Solyc03g123640.2, Solyc05g006630.2, Solyc05g046270.2,
Solyc10g080230.1, Solyc01g018050.1, Solyc10g047750.1, Solyc00g111270.1, Solyc01g008770.2, Solyc11g018850.1, Solyc11g033280.1, CAB-10A, Solyc01g016850.1, Solyc01g067550.2, Solyc10g011950.1, Solyc06g042950.2, Solyc05g018460.1, Solyc04g076600.1, Solyc10g047650.1, Solyc01g079730.1, Solyc07g018150.1, Solyc06g072600.2, Solyc02g065430.1, Solyc03g061630.1, MKK4, Solyc08g036580.1, Solyc06g008960.2, Solyc00g099470.1, Solyc00g090130.1,
Solyc02g062750.2, Solyc02g080140.2, Solyc00g005480.1, Solyc01g102460.2, Solyc04g047770.2, Solyc09g015560.1, Solyc05g015030.1, Solyc12g098850.1, Solyc02g091600.1, Solyc06g036380.1, Solyc03g063300.1, Solyc04g024810.1, Solyc11g071370.1, Solyc08g048010.1, Solyc11g068990.1, Solyc07g009100.2, Solyc11g030420.1, Solyc10g017490.1, Solyc03g111440.1, Solyc01g097640.2, Solyc11g005040.1, Solyc04g008560.2, Solyc03g061590.2, Solyc00g130190.1, Solyc02g092400.1,
Solyc06g005000.2, Solyc05g023590.1, Solyc10g085890.1, Solyc05g010360.1, Solyc02g067270.1, Solyc11g005930.1, Solyc01g028960.1, Solyc03g006130.2, Solyc01g006990.2, Solyc12g036450.1, Solyc01g014910.1, Solyc05g053300.2, Solyc00g123030.1, Solyc02g021520.1, Solyc00g028560.1, Solyc07g008880.2, Solyc01g057110.1, Solyc05g050480.1, Solyc07g032550.1, Solyc06g024290.1, Solyc01g056380.1, Solyc00g088090.1, Solyc00g254110.1, Solyc05g026390.1, Solyc02g069270.2,
Solyc03g005330.1, Solyc11g007130.1, Solyc02g088820.2, Solyc07g063080.2, Solyc09g083230.1, Solyc08g006310.2, Solyc10g044960.1, Solyc11g027830.1, CHLN, Solyc01g096580.2, Solyc07g054560.1, Solyc06g065060.1, Solyc01g058590.1, Solyc00g099570.1, Solyc01g100340.2, Solyc07g063140.1, Solyc07g042460.1, RPB2-2, Solyc01g110210.1, Solyc05g042140.1, Solyc00g050020.1, Solyc02g077930.1, Solyc06g082530.1, Solyc04g016520.2, Solyc09g057600.1,
Solyc08g036530.1, Solyc01g108570.2, Solyc05g026420.1, Solyc10g012310.1, Solyc11g006970.1, Solyc06g082790.1, Solyc11g051160.1, Solyc08g068120.1, Solyc02g071840.1, Solyc12g096690.1, Solyc01g007200.2, Solyc07g047910.1, Solyc12g008710.1, Solyc08g074290.2, Solyc02g082300.2, Solyc11g068520.1, Solyc09g074520.2, Solyc11g039730.1, Solyc09g057710.2, Solyc02g086250.2, Solyc00g125260.1, Solyc09g011810.2, Solyc00g026860.1, Solyc00g188850.2, Solyc08g014090.1,
Solyc04g051670.2, Solyc02g082970.1, Solyc07g014650.2, Solyc10g083640.1, Solyc12g007280.1, Solyc03g113290.2, Solyc09g008210.1, Solyc01g068350.2, Solyc11g011470.1, Solyc02g085130.2, Solyc05g054660.1, Solyc04g008490.1, Solyc08g067120.2, Solyc07g043190.1, Solyc11g065470.1, Solyc09g098170.2, Solyc00g028550.1, Solyc10g047800.1, Solyc02g083900.2, Solyc11g008710.1, Solyc07g007230.2, Solyc12g039070.1, Solyc11g044390.1, Solyc00g127560.1, Solyc07g026530.1,
Solyc00g092880.1, Solyc06g075370.2, Solyc08g006580.2, Solyc11g006620.1, Solyc03g113300.2, Solyc07g005090.2, Solyc09g009650.2, Solyc01g007220.2, ST4.1, Solyc08g048320.1, Solyc05g015350.2, Solyc01g108920.2, Solyc01g017670.1, Solyc08g066160.2, Solyc00g036520.1, Solyc10g005370.2, Solyc11g022600.1, Solyc12g009240.1, Solyc10g062010.1, Solyc00g014800.1, Solyc07g007630.2, Solyc12g019080.1, Solyc02g092010.2, Solyc03g013420.1, Solyc11g072500.1,
Lyk13, Solyc11g069070.1, Solyc01g086650.2, Solyc11g045430.1, Solyc06g075960.1, Solyc07g055740.1, Solyc12g009610.1, Solyc07g007130.1, ARF12, Solyc09g009760.1, Solyc06g068270.2, Solyc06g054620.2, mMDH2, Solyc07g032810.1, Solyc07g056180.1, Solyc03g071630.1, Solyc06g009420.2, Solyc11g065220.1, Solyc12g089100.1, Solyc10g079390.1, Solyc12g098300.1, Solyc01g091840.2, Solyc03g083730.1, Solyc06g053430.2, Solyc03g007600.2,
Solyc07g005400.2, Solyc09g008180.1, Solyc04g024520.2, Solyc08g014110.1, Solyc07g015800.1, Solyc04g015750.2, Solyc05g012580.1, Solyc10g044980.1, Solyc00g127540.1, CycA3, Solyc09g055740.1, CYP97C11, Solyc08g065730.1, Solyc12g016220.1, Solyc02g050300.1, Solyc06g068320.2, Solyc02g036250.1, Solyc07g041490.1, Solyc00g082550.1, Solyc00g127660.2, Solyc11g072800.1, Solyc07g053660.2, Solyc10g007170.1, Solyc03g059180.2, Solyc01g044520.1,
Solyc02g078760.1, Solyc09g005720.2, Solyc02g082240.1, Solyc07g065280.2, Solyc02g078230.1, Solyc00g007320.1, Solyc02g084350.2, Solyc07g025300.1, Solyc00g055960.1, Solyc10g084220.1, Solyc11g069440.1, Solyc01g100620.1, Solyc03g059020.1, Solyc01g110490.2, Solyc01g081030.2, Solyc11g008560.1, Solyc10g052430.1, Solyc01g096590.2, Solyc00g033890.1, Solyc08g062560.2, Solyc11g020630.1, Solyc12g088020.1, Solyc03g096630.1, Solyc04g055060.1, Solyc01g010370.2,
Solyc04g007880.2, Solyc12g010610.1, Solyc11g068670.1, Solyc03g083540.2, Solyc08g069060.2, Solyc06g019180.1, Solyc10g078620.1, Solyc07g005120.2, Solyc04g051840.1, Solyc07g032040.1, Solyc03g062650.2, Solyc05g044600.1, Solyc00g024670.1, Solyc05g042180.1, Solyc01g067610.2, Solyc03g112490.1, Solyc02g077100.2, Solyc07g026600.1, Solyc04g018050.1, Solyc07g052940.2, Solyc03g097490.2, Solyc05g012710.2, Solyc08g065860.2, Solyc07g042700.2, Solyc12g056300.1,
Solyc05g015580.1, Solyc00g117650.1, Solyc02g063110.1, Solyc02g084480.1, Solyc12g098260.1, Solyc08g078720.2, Solyc03g082950.2, Solyc04g076800.2, Solyc03g033280.1, Solyc02g021120.1, Solyc07g007850.2, Solyc06g061220.1, Solyc01g112350.2, Solyc02g070710.1, LTM, Solyc01g091440.2, Solyc01g105570.2, Solyc08g005690.1, Solyc06g074820.2, Solyc11g017070.1, Solyc06g068530.1, Solyc09g031940.1, Solyc02g094700.1, Solyc08g067490.1, Solyc09g011670.2,
Solyc01g014600.1, Solyc11g005380.1, Solyc12g098440.1, Solyc10g007390.2, Solyc01g105220.2, Solyc10g007130.2, Solyc04g016020.1, Solyc01g098010.2, Solyc06g005370.2, Solyc01g096100.2, Solyc01g105250.1, Solyc11g070130.1, Solyc07g005940.2, Solyc01g066400.1, Solyc03g094080.2, Solyc12g095980.1, Solyc12g056160.1, Solyc12g008670.1, Solyc08g061460.1, Solyc10g018510.1, Solyc04g077920.2, Solyc12g005450.1, Solyc12g099360.1, Solyc12g032950.1, Solyc08g067650.1,
Solyc00g025500.1, Solyc00g012090.1, Solyc09g031790.2, Solyc03g096470.1, Solyc01g111890.2, Solyc00g047810.1, Solyc07g065600.2, Solyc12g062660.1, Solyc12g098250.1, Solyc03g082590.2, Solyc02g080720.1, Solyc02g088020.1, Solyc00g013170.1, Solyc12g019500.1, Solyc02g021110.1, Solyc10g009530.2, Solyc03g095180.2, Solyc12g010760.1, OFP6, Solyc00g066360.1, Solyc12g098240.1, Solyc00g020960.1, Solyc01g098230.2, Solyc05g012720.2, Solyc09g030430.1,
Solyc07g052750.1, PYL9, Solyc12g088920.1, Solyc01g016770.1, Solyc01g006000.2, Solyc03g096010.1, Solyc08g006670.2, Solyc06g074750.1, Solyc01g066690.2, Solyc01g109150.2, Solyc06g048390.1, Solyc06g074900.1, Solyc01g087600.2, Solyc00g099460.1, Solyc01g073850.1, Solyc12g096070.1, Solyc01g020410.1, Solyc03g083170.2, Solyc11g051080.1, Solyc03g006960.2, Solyc09g064230.1, Solyc03g111220.1, Solyc10g008100.2, Solyc07g008860.2, Solyc02g030080.2,
Solyc09g060210.1, Solyc01g010390.2, Solyc10g054030.1, Solyc12g010840.1, Solyc08g065530.1, Solyc04g077060.2, Solyc08g081600.1, Solyc00g029070.1, Solyc05g008290.2, Solyc04g076120.2, Solyc12g036830.1, Solyc04g007110.2, Solyc11g071210.1, Solyc07g008100.2, Solyc06g065600.1, Solyc03g005350.2, Solyc00g008070.1, Solyc07g041270.1, Solyc00g012440.1, Solyc06g063050.2, Solyc08g013790.1, Solyc12g027830.1, Solyc10g080060.1, Solyc06g071970.1, Solyc00g139760.1,
Solyc02g062230.1, Solyc01g056640.1, Solyc06g011590.1, Solyc01g005110.2, Solyc10g074430.1, Solyc04g081850.2, Solyc10g048100.1, Aucsia-1, Solyc09g055330.1, Solyc08g078310.2, Solyc01g107600.2, Solyc08g075090.2, Solyc04g049130.2, Solyc04g012100.1, Solyc09g009410.2, Solyc05g015630.2, Solyc02g081030.2, Solyc09g060120.1, Solyc00g088210.1, Solyc06g009490.2, Solyc04g079110.1, Solyc04g045490.1, Solyc01g005440.2, Solyc12g027840.1, Solyc01g110500.2,
Solyc10g055000.1, Solyc12g089010.1, Solyc03g025900.2, Solyc01g100450.1, Solyc00g124840.1, Solyc09g055810.1, Solyc12g056950.1, Solyc03g093090.1, Solyc10g050520.1, Solyc06g052100.1, Solyc05g008540.2, Solyc03g083050.2, Solyc03g082430.1, Solyc08g065840.2, Solyc06g036170.1, Solyc08g005420.2, Solyc01g017850.1, Solyc01g006370.2, Solyc11g068710.1, Solyc12g088750.1, Solyc06g051990.2, Solyc01g097840.2, Solyc06g011580.1, Solyc06g054080.2, Solyc01g108220.2,
Solyc06g065590.2, Solyc04g078060.1, Solyc08g079000.2, Solyc12g007020.1, Solyc02g061680.1, AG1, Solyc05g008570.1, Solyc12g095890.1, Solyc03g118610.2, Solyc06g048770.2, Solyc06g069330.2, Solyc08g075780.2, Solyc00g036750.1, SFT, Solyc12g009000.1, Solyc01g096790.2, Solyc06g075970.2, Solyc12g057130.1, Solyc11g012330.1, Solyc12g010930.1, Solyc01g005840.2, Solyc12g008600.1, Solyc12g010620.1, Solyc04g076270.1, Solyc02g065220.2,
TKR, Solyc05g054870.2, Solyc01g106040.2, Solyc05g007400.1, Solyc09g092670.2, Solyc09g057580.2, Solyc01g111680.2, Solyc00g031380.1, Solyc02g079650.2, Solyc07g032560.1, Solyc08g082350.2, Solyc12g015930.1, Solyc08g029190.2, Solyc05g009800.2, Solyc10g007490.1, Solyc02g014660.1, Solyc01g005600.2, Solyc11g011980.1, Solyc03g104790.1, Solyc06g005350.2, Solyc01g017660.1, Solyc12g010240.1, Solyc01g010980.1, Solyc00g024050.1, Solyc07g064700.2,
Solyc08g028730.1, Solyc01g112370.2, Solyc08g082870.2, Solyc09g007410.2, PSY2, Solyc11g007930.1, Solyc12g008690.1, Solyc02g068980.1, Solyc08g065290.1, ats1, Solyc02g005500.1, Solyc12g056650.1, Solyc05g005740.2, Solyc00g125580.1, Solyc01g105980.2, Solyc01g107740.2, Solyc01g066050.2, Solyc01g090330.1, Solyc08g074790.2, Solyc06g071810.1, cdc5, Solyc03g078210.2, Solyc10g061960.1, Solyc01g057970.1, Solyc12g010590.1,
Solyc06g053930.2, Solyc04g081810.2, Solyc01g097750.1, Solyc12g055990.1, Solyc09g055480.1, Solyc05g050460.1, Solyc01g090010.1, Solyc10g044990.1, Solyc12g017670.1, Solyc00g112820.1, Solyc00g028090.1, Solyc06g050460.1, Solyc01g096740.2, Solyc10g083280.1, Solyc09g072550.1, Solyc01g016910.1, Solyc08g036420.1, Solyc08g013800.2, Solyc06g051230.2, Solyc00g017900.1, Solyc08g066530.2, Solyc02g065460.1, Solyc03g117900.2, Solyc01g093990.2, Solyc11g012400.1,
Solyc00g135050.1, Solyc03g115040.2, Solyc02g061640.1, Solyc04g077690.2, Solyc05g005800.2, Solyc02g014070.1, Solyc02g092670.1, Solyc03g019680.2, Solyc02g068970.1, Solyc02g068960.1, Solyc11g071730.1, Solyc01g017590.1, Solyc12g049480.1, Solyc08g015800.1, Solyc04g050420.1, Solyc03g116000.1, Solyc09g061350.1, Solyc01g086860.2, Solyc09g056040.2, Solyc09g089590.1, Solyc09g009210.2, Solyc03g111430.1, Solyc08g016000.1, Solyc07g049630.1, Solyc06g073960.2,
Solyc00g113740.1, Solyc02g079910.1, Solyc06g062800.2, Solyc06g035990.2, Solyc11g065860.1, Solyc11g065840.1, Solyc10g084740.1, Solyc02g088540.2, Solyc02g050220.1, Solyc02g094770.1, Solyc09g061250.2, Solyc02g021020.2, Solyc11g012840.1, Solyc00g031490.1, Solyc07g066380.2, Solyc00g206460.1, Solyc09g018000.1, Solyc00g135060.1, Solyc02g094690.1, Solyc05g048740.2, Solyc08g028820.1, Solyc12g005030.1, Solyc12g040520.1, Solyc01g107330.2, Solyc03g078720.2,
Solyc06g017880.1, Solyc02g081070.2, Solyc03g044080.2, Solyc12g088800.1, Solyc11g065710.1, Solyc11g030580.1, Solyc05g015900.2, Solyc10g005230.2, Solyc04g014410.2, Solyc08g061910.2, Solyc08g065210.1, Solyc09g055770.1, Solyc03g112410.1, Solyc07g064350.1, Solyc07g021330.1, Solyc09g074620.2, Solyc00g134820.1, Solyc08g006810.1, Solyc02g082070.2, Solyc05g018580.1, Solyc00g184350.2, Solyc03g116940.1, Solyc08g007060.2, Solyc07g007690.2, Solyc12g088040.1,
Solyc07g064580.2, Solyc12g044770.1, Solyc10g005540.2, MBP10, Solyc12g019730.1, Solyc02g092780.1, Solyc03g120420.2, Solyc04g078770.2, Solyc08g076780.1, Solyc01g057730.1, Solyc12g010310.1, Solyc04g054200.2, Solyc04g074560.1, Solyc02g089800.2, Solyc03g059320.1, Solyc00g124850.1, Solyc08g062040.1, Solyc09g091170.2, Solyc06g073900.2, Solyc01g006840.2, Solyc01g094820.2, Solyc04g052910.1, Solyc10g046880.1, Solyc12g062980.1, Solyc00g015750.1,
Solyc00g297330.1, Solyc01g079490.2, Solyc06g062680.1, Solyc06g071530.2, Solyc02g080560.1, Solyc00g311230.2, Solyc04g077050.2, Solyc00g016480.1, Solyc05g047650.1, Solyc02g083780.1, Solyc04g058130.2, Solyc11g013690.1, Solyc03g046350.2, Solyc10g078290.1, Solyc06g009840.2, Solyc10g006350.2, Solyc04g015380.1, Solyc04g077000.2, Solyc11g044460.1, Solyc10g049320.1, Solyc02g067520.2, Solyc10g085490.1, Solyc07g044730.2, Solyc12g040830.1, Solyc06g030560.1,
Solyc02g080710.1, Solyc02g065390.1, Solyc11g013000.1, Solyc03g044560.1, Solyc07g042650.1, Solyc06g010050.1, Solyc02g094190.2, Solyc04g050430.1, Solyc06g008600.2, Solyc02g091500.1, Solyc09g091460.2, Solyc08g041750.1, Solyc07g066070.2, Solyc00g005130.1, Solyc11g008140.1, Solyc12g015700.1, Solyc11g042620.1, Solyc10g079000.1, Solyc02g055350.1, Solyc04g082470.1, Solyc00g110070.1, Solyc09g056250.1, Solyc12g010640.1, Solyc06g033810.1, Solyc02g069170.1,
Solyc01g067650.1, Solyc06g072270.2, Solyc11g042480.1, Solyc01g018010.1, Solyc10g047730.1, Solyc02g067260.1, Solyc03g098560.1, Solyc05g016020.1, Solyc10g036610.1, Solyc01g058600.1, Solyc05g015970.1, Solyc02g077940.1, Solyc06g054140.2, Solyc09g056440.1, Solyc09g064260.1, Solyc08g065990.2, Solyc01g098900.2, SIZ1, Solyc01g058070.1, Solyc00g006510.1, Solyc01g008680.2, Solyc10g018690.1, Solyc09g059340.1, Solyc01g067340.1, Solyc07g053100.2,
Solyc11g069030.1, Solyc02g086310.1, Solyc07g062050.2, TGA2, Solyc01g068050.2, Solyc03g096270.1, Solyc04g082690.1, Solyc05g055100.1, Solyc10g054130.1, Solyc08g077950.1, Solyc10g074810.1, Solyc04g051280.2, UGT76E1, Solyc09g008050.2, Solyc09g091750.2, Solyc00g090640.1, Solyc04g081080.1, AGO7, Solyc06g008520.2, Solyc11g006220.1, Solyc10g083800.1, Solyc05g054120.1, Solyc02g091640.2, Solyc02g069850.2, Solyc01g007110.2,
Solyc08g081550.2, GH3-3, Solyc04g008020.2, Solyc02g084860.1, Solyc03g117770.2, Solyc00g127550.1, Solyc06g009440.1, Solyc10g055820.1, Solyc11g018500.1, Solyc03g025740.2, Solyc10g044580.1, Solyc05g010530.2, Solyc02g032050.1, Solyc08g077750.2, Solyc00g031040.1, Solyc01g110240.1, Solyc11g042450.1, Solyc09g010870.2, Solyc11g028180.1, MYC2, Solyc03g031690.2, Solyc02g088440.1, Solyc07g008550.2, Solyc11g066620.1, Solyc05g016090.1,
Solyc08g014250.1, Solyc04g010190.1, Solyc03g115650.2, Solyc02g060580.1, Solyc01g056670.1, Solyc11g007940.1, Solyc06g034090.1, Solyc11g062330.1, Solyc02g077580.1, Solyc11g008760.1, Solyc01g008500.2, Solyc04g079860.1, Solyc12g007180.1, Solyc02g049080.1, Solyc08g074370.2, Solyc07g055560.2, Solyc08g067660.2, Solyc03g114660.1, Solyc09g064640.1, Solyc04g008850.1, Solyc06g060440.1, Solyc07g063790.1, Solyc09g059760.1, Solyc04g076390.2, Solyc10g079800.1,
Solyc05g025920.2, Solyc10g047640.1, Solyc12g055850.1, Solyc08g080850.2, Solyc07g039270.2, Solyc04g051490.2, Solyc00g012660.1, Solyc12g009390.1, Solyc10g079010.1, Solyc07g032170.2, Solyc02g066810.1, Solyc02g087600.2, Solyc04g082790.2, Solyc06g019200.2, Solyc12g015800.1, Solyc11g066280.1, Solyc08g015940.2, Solyc06g050550.2, Solyc01g009510.1, Solyc03g007680.2, Solyc07g039300.1, Solyc10g028550.1, Solyc04g056480.1, Solyc08g007170.1, CURL3,
Solyc09g055910.2, Solyc08g022240.1, Solyc04g028450.1, Solyc01g058660.1, TBP1, Solyc12g014280.1, Solyc09g065510.2, Solyc04g025170.2, Solyc10g061970.1, JAZ2, Solyc12g008900.1, Solyc07g040670.1, Solyc01g103150.2, Solyc08g077570.1, Solyc04g076300.2, Solyc08g047970.1, Solyc09g082870.1, Solyc01g103290.2, Solyc03g118420.2, Solyc03g083440.2, Solyc02g093370.2, Solyc09g015710.1, Solyc10g084180.1, Solyc06g042980.2, Solyc12g062940.1,
Solyc00g113730.1, Solyc00g104330.1, Solyc06g052090.1, Solyc06g069710.2, sumo, Solyc09g018730.2, Solyc00g110060.1, Solyc05g050910.2, Solyc08g023420.1, Solyc10g017540.2, Solyc03g031450.2, Solyc09g074980.2, Solyc07g032400.1, Solyc02g093260.1, Solyc09g098350.2, Solyc08g075290.1, Solyc01g008150.1, Solyc12g042980.1, Solyc01g010470.2, Solyc04g024770.1, Solyc00g007580.1, Solyc00g007050.1, Solyc02g085400.2, Solyc01g007880.2, Solyc06g075070.2,
Solyc02g076770.1, Solyc10g049970.1, Solyc04g051720.2, Solyc07g032320.1, Solyc12g094580.1, Solyc10g019250.1, Solyc12g038400.1, Solyc08g081990.2, Solyc08g048030.1, Solyc08g082730.2, Solyc12g056630.1, Solyc12g015750.1, Solyc10g083540.1, Solyc06g074530.1, Solyc10g017860.1, Solyc10g009230.1, Solyc12g044590.1, Solyc11g030640.1, Solyc01g080850.2, DREB3, Solyc09g042740.2, Solyc12g011190.1, Solyc03g078050.1, Solyc05g050490.2, Solyc06g073670.2,
Solyc03g031920.2, Solyc12g098290.1, Solyc12g011440.1, Solyc07g062770.2, Solyc10g045090.1, Solyc02g071850.1, Solyc10g039350.1, Solyc08g007210.2, Solyc10g018220.1, Solyc09g092760.2, Solyc06g084280.1, Solyc08g074620.1, Solyc03g081320.2, Solyc05g055990.2, Solyc10g008380.2, Solyc01g100880.2, Solyc09g091190.2, Solyc05g055700.2, Solyc02g021280.1, Solyc04g024800.1, Solyc03g111300.1, Solyc02g067250.1, Solyc07g055940.1, Solyc00g068970.2, Solyc05g052470.2,
Solyc09g056030.1, Solyc01g096460.2, Solyc04g007420.2, Solyc10g044430.1, Solyc03g071560.2, Solyc05g010770.2, Solyc08g068260.1, Solyc10g039370.1, Solyc04g050400.1, Solyc08g008570.1, Solyc03g005920.2, Solyc05g043300.1, Solyc06g073750.2, MAF1, Solyc07g032600.1, Solyc06g075900.1, Solyc05g018640.2, Solyc05g008190.2, Solyc12g033120.1, Solyc11g062100.1, Solyc01g098870.2, Solyc06g072160.2, Solyc01g108430.2, Solyc01g098750.2, Solyc09g083270.2,
Solyc02g085420.2, Solyc01g066910.2, Solyc01g009530.1
